# Pinene, camphor and geraniol degradation - Marinomonas primoryensis
KEGG pathway mpri00907
Organism: Marinomonas primoryensis (Prokaryotes > Bacteria > other Gammaproteobacteria > Marinomonas)
Genes are placed on KEGG's reference pathway by orthology. The organism may not use every step.
Class: Metabolism > Metabolism of terpenoids and polyketides

## Reactions
* 3-Hydroxy-3-(4-methylpent-3-en-1-yl)glutaryl-CoA => 7-Methyl-3-oxo-6-octenoyl-CoA. 3-Hydroxy-3-(4-methylpent-3-en-1-yl)glutaryl-CoA <=> 7-Methyl-3-oxo-6-octenoyl-CoA + Acetate (R08090, EC 4.1.3.4). Catalysed by hydroxymethylglutaryl-CoA lyase: MP3633_2568.
* 7-Methyl-3-oxo-6-octenoyl-CoA => 5-Methylhex-4-enoyl-CoA. 7-Methyl-3-oxo-6-octenoyl-CoA + CoA <=> 5-Methylhex-4-enoyl-CoA + Acetyl-CoA (R08091, EC 2.3.1.16). Catalysed by acetyl-CoA acyltransferase: fadA (MP3633_2467), MP3633_1205.
* (2E)-5-Methylhexa-2,4-dienoyl-CoA => 3-Hydroxy-5-methylhex-4-enoyl-CoA. (2E)-5-Methylhexa-2,4-dienoyl-CoA + H2O <=> 3-Hydroxy-5-methylhex-4-enoyl-CoA (R08093, EC 4.2.1.17). Catalysed by enoyl-CoA hydratase: paaF (MP3633_1155); 3-hydroxyacyl-CoA dehydrogenase / enoyl-CoA hydratase / 3-hydroxybutyryl-CoA epimerase / enoyl-CoA isomerase: MP3633_2468.
* 3-Hydroxy-5-methylhex-4-enoyl-CoA => 5-Methyl-3-oxo-4-hexenoyl-CoA. 3-Hydroxy-5-methylhex-4-enoyl-CoA + NAD+ <=> 5-Methyl-3-oxo-4-hexenoyl-CoA + NADH + H+ (R08094, EC 1.1.1.35). Catalysed by 3-hydroxyacyl-CoA dehydrogenase / enoyl-CoA hydratase / 3-hydroxybutyryl-CoA epimerase / enoyl-CoA isomerase: MP3633_2468.
* 5-Methyl-3-oxo-4-hexenoyl-CoA => 3-Methylcrotonyl-CoA. 5-Methyl-3-oxo-4-hexenoyl-CoA + CoA <=> 3-Methylcrotonyl-CoA + Acetyl-CoA (R08095, EC 2.3.1.16). Catalysed by acetyl-CoA acyltransferase: fadA, MP3633_1205.
* cis-2-Methyl-5-isopropylhexa-2,5-dienoyl-CoA => 3-Hydroxy-2,6-dimethyl-5-methylene-heptanoyl-CoA. cis-2-Methyl-5-isopropylhexa-2,5-dienoyl-CoA + H2O <=> 3-Hydroxy-2,6-dimethyl-5-methylene-heptanoyl-CoA (R06411, EC 4.2.1.17). Catalysed by enoyl-CoA hydratase: paaF; 3-hydroxyacyl-CoA dehydrogenase / enoyl-CoA hydratase / 3-hydroxybutyryl-CoA epimerase / enoyl-CoA isomerase: MP3633_2468.
* trans-2-Methyl-5-isopropylhexa-2,5-dienoyl-CoA => 3-Hydroxy-2,6-dimethyl-5-methylene-heptanoyl-CoA. trans-2-Methyl-5-isopropylhexa-2,5-dienoyl-CoA + H2O <=> 3-Hydroxy-2,6-dimethyl-5-methylene-heptanoyl-CoA (R06412, EC 4.2.1.17). Catalysed by enoyl-CoA hydratase: paaF; 3-hydroxyacyl-CoA dehydrogenase / enoyl-CoA hydratase / 3-hydroxybutyryl-CoA epimerase / enoyl-CoA isomerase: MP3633_2468.
